Type II secretion/Type IV pili in Gordonibacter urolithinfaciens DSM 27213T

Genome GCF_900199375.1 (Actinomycetota); 6 of 27 orthologous groups present.

- GspE, Type II secretion system/type IV pilus assembly ATPase GspE/PulE/PilB (COG2804): BN3560_RS06895 (WP_096227503.1, 566 aa)
- GspF, Type II secretion system/type IV pilus membrane platform protein GspF/PulF/PilC (COG1459): BN3560_RS06885 (WP_087191182.1, 402 aa), BN3560_RS09450 (WP_096227854.1, 350 aa)
- GspL, Type II secretion system/type IV pilus alignment protein GspL/PulL/PilM (COG4972): BN3560_RS06870 (WP_087191185.1, 330 aa)
- GspO, Type II secretion system/type IV prepilin peptidase GspO/PulO/PilD (COG1989): BN3560_RS06875 (WP_224767921.1, 321 aa)
- GspO, Type II secretion system/type IV prepilin peptidase GspO/PulO/PilD (COG2165): BN3560_RS06880 (WP_123649829.1, 132 aa), BN3560_RS06910 (WP_096227505.1, 1404 aa)
- PilT, Type IV pilus retraction ATPase PilT/PilU (COG2805): BN3560_RS06890 (WP_087191181.1, 351 aa), BN3560_RS09425 (WP_096227850.1, 357 aa)
Not found in this genome: EpsS (COG6003), FimT (COG4970), GspC (COG3031), GspD (COG1450), GspM (COG3166), GspN (COG6001), GspS (COG6002), ComE (COG4796), PulJ (COG4795), PilO (COG3167), FimV (COG3170), PilA (COG4969), PilE (COG4968), PilF (COG3063), PilJ (COG6004), PilV (COG4967), PilW (COG4966), PilX (COG4726), PilY1 (COG3419), PilX2 (COG6006), PilY2 (COG6005)
